Biotin metabolism - Plasmodium reichenowi
KEGG pathway prei00780
Organism: Plasmodium reichenowi (Eukaryotes > Protists > Alveolates > Apicomplexans)
The steps and any description are KEGG's general ones. This genome's genes are matched to them by orthology.
Class: Metabolism > Metabolism of cofactors and vitamins

[Pimeloyl-ACP biosynthesis, BioC-BioH pathway, malonyl-ACP => pimeloyl-ACP (module M00572, partly present)]
1) Malonyl-[acyl-carrier protein] => Malonyl-[acp] methyl ester. Reaction R09543. No gene is listed for this step.
2) Malonyl-[acp] methyl ester => 3-Ketoglutaryl-[acp] methyl ester. Malonyl-[acp] methyl ester + Malonyl-[acyl-carrier protein] <=> 3-Ketoglutaryl-[acp] methyl ester + CO2 + Acyl-carrier protein (R10115, EC 2.3.1.179). Catalysed by 3-oxoacyl-[acyl-carrier-protein] synthase II: PRSY57_0624700.
3) 3-Ketoglutaryl-[acp] methyl ester => 3-Hydroxyglutaryl-[acp] methyl ester. 3-Ketoglutaryl-[acp] methyl ester + NADPH + H+ <=> 3-Hydroxyglutaryl-[acp] methyl ester + NADP+ (R10116, EC 1.1.1.100). Catalysed by 3-oxoacyl-[acyl-carrier protein] reductase: PRSY57_0920900.
4) 3-Hydroxyglutaryl-[acp] methyl ester => Enoylglutaryl-[acp] methyl ester. 3-Hydroxyglutaryl-[acp] methyl ester <=> Enoylglutaryl-[acp] methyl ester + H2O (R10117, EC 4.2.1.59). Catalysed by 3-hydroxyacyl-[acyl-carrier-protein] dehydratase: PRSY57_0019100.
5) Enoylglutaryl-[acp] methyl ester => Glutaryl-[acp] methyl ester. Enoylglutaryl-[acp] methyl ester + NADPH + H+ <=> Glutaryl-[acp] methyl ester + NADP+ (R10118, EC 1.3.1.10). Catalysed by enoyl-[acyl-carrier protein] reductase I: PRSY57_0613800.
6) Glutaryl-[acp] methyl ester => 3-Ketopimeloyl-[acp] methyl ester. Glutaryl-[acp] methyl ester + Malonyl-[acyl-carrier protein] <=> 3-Ketopimeloyl-[acp] methyl ester + CO2 + Acyl-carrier protein (R10119, EC 2.3.1.179). Catalysed by 3-oxoacyl-[acyl-carrier-protein] synthase II: PRSY57_0624700.
7) 3-Ketopimeloyl-[acp] methyl ester => 3-Hydroxypimeloyl-[acp] methyl ester. 3-Ketopimeloyl-[acp] methyl ester + NADPH + H+ <=> 3-Hydroxypimeloyl-[acp] methyl ester + NADP+ (R10120, EC 1.1.1.100). Catalysed by 3-oxoacyl-[acyl-carrier protein] reductase: PRSY57_0920900.
8) 3-Hydroxypimeloyl-[acp] methyl ester => Enoylpimeloyl-[acp] methyl ester. 3-Hydroxypimeloyl-[acp] methyl ester <=> Enoylpimeloyl-[acp] methyl ester + H2O (R10121, EC 4.2.1.59). Catalysed by 3-hydroxyacyl-[acyl-carrier-protein] dehydratase: PRSY57_0019100.
9) Enoylpimeloyl-[acp] methyl ester => Pimeloyl-[acyl-carrier protein] methyl ester. Enoylpimeloyl-[acp] methyl ester + NADPH + H+ <=> Pimeloyl-[acyl-carrier protein] methyl ester + NADP+ (R10122, EC 1.3.1.10). Catalysed by enoyl-[acyl-carrier protein] reductase I: PRSY57_0613800.
10) Pimeloyl-[acyl-carrier protein] methyl ester => Pimeloyl-[acyl-carrier protein]. Reaction R09725. No gene is listed for this step.
